A KEGG organism pathway
Organism: Solea senegalensis (Senegalese sole) (Eukaryotes > Animals > Fishes > other Teleostei)
Derived from the reference map by orthology, which does not show that the pathway is active here.

## Reactions
- 3-Methyl-2-oxobutanoic acid => L-Valine. L-Valine + 2-Oxoglutarate <=> 3-Methyl-2-oxobutanoic acid + L-Glutamate (R01214, EC 2.6.1.42). Catalysed by branched-chain amino acid aminotransferase: bcat1 (122766927), 122785094.
- (S)-3-Methyl-2-oxopentanoic acid => L-Isoleucine. L-Isoleucine + 2-Oxoglutarate <=> (S)-3-Methyl-2-oxopentanoic acid + L-Glutamate (R02199, EC 2.6.1.42). Catalysed by branched-chain amino acid aminotransferase: bcat1, 122785094.
- L-Threonine => 2-Oxobutanoate. L-Threonine <=> 2-Oxobutanoate + Ammonia (R00996, EC 4.3.1.19). Catalysed by threonine dehydratase: 122781927; L-serine/L-threonine ammonia-lyase: 122769170, sdsl (122783457).
- L-Leucine <=> 4-Methyl-2-oxopentanoate. L-Leucine + 2-Oxoglutarate <=> 4-Methyl-2-oxopentanoate + L-Glutamate (R01090, EC 2.6.1.42). Catalysed by branched-chain amino acid aminotransferase: bcat1, 122785094.

This pathway is Valine, leucine and isoleucine biosynthesis - Solea senegalensis (Senegalese sole).
KEGG pathway ssen00290
Class: Metabolism > Amino acid metabolism
